A KEGG organism pathway
Organism: Stygiolobus azoricus (Prokaryotes > Archaea > Thermoproteota > Stygiolobus)
The steps and any description are KEGG's general ones. This genome's genes are matched to them by orthology.

## Reactions
  di-trans,poly-cis-Undecaprenyl diphosphate => di-trans,poly-cis-Undecaprenyl phosphate. di-trans,poly-cis-Undecaprenyl diphosphate + H2O <=> di-trans,poly-cis-Undecaprenyl phosphate + Orthophosphate (R05627, EC 3.6.1.27). Catalysed by undecaprenyl-diphosphatase: D1868_07760.

This pathway is Teichoic acid biosynthesis - Stygiolobus azoricus.
KEGG pathway sazo00552
Class: Metabolism > Glycan biosynthesis and metabolism

Teichoic acids (TAs) are a class of cell surface glycopolymers found in the cell wall of Gram-positive bacteria. They are anionic polymers consisting of glycerol phosphate (GroP) or ribitol phosphate (RboP) repeat units linked by phosphodiester bonds. There are two types of teichoic acids: wall teichoic acid (WTA), which is attached to peptidoglycan by a disaccharide linkage unit, and lipoteichoic acid (LTA), which is attached to the plasma membrane by the Glc-DAG anchor. The repat units of both WTA and LTA may further be modified by glycosyl residues and/or D-alanine esters, generating structural variations.
